One subsystem of EMBL GEMs Lentibacillus amyloliquefaciens LAM0015, a genome-scale metabolic model of Lentibacillus amyloliquefaciens LAM0015: 5 reactions and 8 genes.
The model file names no subsystems; reactions are grouped by the subsystem or pathway that their identifiers have in BiGG, VMH, KEGG or MetaCyc, so a group may be only a fragment of its pathway.

1. Methylglyoxal synthase, EC 4.2.3.3
   Dihydroxyacetone phosphate -> Methylglyoxal + Phosphate  (cytosol)
   Genes: WP_068442483.1 or WP_068445674.1 (can also be spontaneous)

2. Aldose reductase (methylglyoxal), EC 1.1.1.-
   H+ + Methylglyoxal + Nicotinamide adenine dinucleotide phosphate - reduced -> Acetol + Nicotinamide adenine dinucleotide phosphate  (cytosol)
   Genes: WP_068445223.1 or WP_068445597.1

3. D-Lactaldehyde:NAD+ 1-oxidoreductase, EC 1.1.1.79
   H+ + Methylglyoxal + Nicotinamide adenine dinucleotide - reduced -> D-Lactaldehyde + Nicotinamide adenine dinucleotide  (cytosol)
   Genes: WP_068447403.1

4. Lactoylglutathione lyase, EC 4.4.1.5
   Reduced glutathione + Methylglyoxal -> (R)-S-Lactoylglutathione  (cytosol)
   Genes: WP_068445575.1

5. Hydroxyacylglutathione hydrolase, EC 3.1.2.6
   H2O + (R)-S-Lactoylglutathione -> Reduced glutathione + H+ + D-Lactate  (cytosol)
   Genes: WP_068442889.1 or WP_068445585.1

Genes: WP_068445223.1, WP_068445597.1, WP_068442889.1, WP_068445585.1, WP_068447403.1, WP_068445575.1, WP_068442483.1, WP_068445674.1

Subsystem: Methylglyoxal Metabolism